Organism: Rattus norvegicus (translated from human by orthology)
Evidence: text mining, prediction, high-throughput screens or automatic expansion of pathway diagrams; not curated as such by hand

Text-mined or predicted regulation:
- Transcription factors without a cited paper, each regulates transcription of [this gene product]: A0A0G2JXN7, A6HIJ2, A6HJ62, A6JIQ4, A6KCI3, Atf2, Atf7, Bcl11a, Bcl6, Bhlhe40, Crem, Ehf, Esr2, Foxj2, Klf1, Mef2c, Meis2, Nr4a1, Pax5, Pknox1, Sox6, Stat5b, Tcf3, Terf1, Zeb2, Zfp318 [ReMap, DoRothEA confidence D]; A0A8I5ZMQ8, A6IHU9, Esr1, Fos, Foxa1, Hnf4a, Spi1, Tfap2c [PAZAR, DoRothEA confidence D]; Batf [ENCODE-proximal, ReMap, DoRothEA confidence D]; Gata3 [JASPAR, PAZAR, DoRothEA confidence C]; Klf5 [ARACNe-GTEx, ReMap, DoRothEA confidence C]; Mef2a [JASPAR, ReMap, DoRothEA confidence C]

Target: Rab11fip1
Identifier: A0A0G2JYK2